Chorismate biosynthesis in Erythranthe guttata

Class: Metabolic intermediate biosynthesis. Proteins placed by automatic annotation (unreviewed entries).

Sub-pathway: chorismate from D-erythrose 4-phosphate and phosphoenolpyruvate
Step 1 of 7: 3-deoxy-7-phosphoheptulonate synthase (EC 2.5.1.54). Genes: MIMGU_mgv1a009236mg (A0A022QBV8), MIMGU_mgv1a0227501mg (A0A022R802), MIMGU_mgv1a0227502mg (A0A022R8B5), MIMGU_mgv1a004376mg (A0A022RFG9)
  D-erythrose 4-phosphate + phosphoenolpyruvate + H2O = 7-phospho-2-dehydro-3-deoxy-D-arabino-heptonate + phosphate [RHEA:14717]
Step 5 of 7: shikimate kinase (EC 2.7.1.71). Genes: MIMGU_mgv1a011114mg (A0A022QQU8)
  shikimate + ATP = 3-phosphoshikimate + ADP + H(+) [RHEA:13121]
Step 6 of 7: 3-phosphoshikimate 1-carboxyvinyltransferase (EC 2.5.1.19). Genes: MIMGU_mgv1a006251mg (A0A022QVU2)
  3-phosphoshikimate + phosphoenolpyruvate = 5-O-(1-carboxyvinyl)-3-phosphoshikimate + phosphate [RHEA:21256]
Step 7 of 7: chorismate synthase (EC 4.2.3.5). Genes: MIMGU_mgv1a023590mg (A0A022RIK4), MIMGU_mgv1a006605mg (A0A022RJ83)
  5-O-(1-carboxyvinyl)-3-phosphoshikimate = chorismate + phosphate [RHEA:21020]

Not placed at a step:
Other members. Genes: MIMGU_mgv1a004563mg (A0A022QM17)
